Organism: Spirodela polyrhiza
Source: MapMan bin assignment (MapMan store resource 545)

Genes assigned to this bin (2):
- spipo22g0026600
- spipo9g0016300

MapMan bin: RNA processing > RNA modification > tRNA maturation > tRNA methylation > tRNA guanine-methyltransferase (TRM1)
Identifier: 16.2.4.12.6
Parent bin: RNA processing > RNA modification > tRNA maturation > tRNA methylation
